Regulon: Manes.14G013300 targets
Species: Manihot esculenta
Database: PlantRegMap
Method: promoter motif matches that lie in conserved elements or pass the FunTFBS conservation filter

Targets with a functional binding site (FunTFBS) (17):
Manes.01G169400, Manes.01G224500, Manes.01G253000, Manes.02G119900, Manes.02G162100, Manes.05G048200, Manes.05G098900, Manes.06G084000, Manes.06G086000, Manes.06G086100, Manes.07G135200, Manes.09G159000, Manes.12G114100, Manes.14G046000, Manes.15G086200, Manes.15G086300, Manes.17G086500

Targets with a motif in a conserved element (190):
Manes.02G171200, Manes.16G084600, Manes.09G153200, Manes.12G091200, Manes.16G054000, Manes.03G058900, Manes.08G121200, Manes.04G056100, Manes.02G080700, Manes.13G004800, Manes.07G046700, Manes.06G066000, Manes.03G154400, Manes.15G032200, Manes.13G054600, Manes.07G130500, Manes.02G018700, Manes.13G118100, Manes.02G035300, Manes.06G147700, Manes.07G007800, Manes.13G143000, Manes.17G058300, Manes.15G004700, Manes.09G140100,
Manes.05G158300, Manes.09G073100, Manes.17G089300, Manes.14G056700, Manes.03G043500, Manes.12G097000, Manes.05G202700, Manes.08G036600, Manes.14G116200, Manes.16G122600, Manes.04G023600, Manes.06G128600, Manes.17G047000, Manes.14G020200, Manes.16G121600, Manes.01G090800, Manes.04G079100, Manes.17G105600, Manes.06G137300, Manes.03G124500, Manes.10G006700, Manes.01G004600, Manes.18G104300, Manes.06G033700, Manes.02G008800,
Manes.05G201500, Manes.02G053200, Manes.04G161600, Manes.10G007900, Manes.08G099100, Manes.08G135000, Manes.15G016400, Manes.15G115300, Manes.08G107100, Manes.03G123800, Manes.05G049800, Manes.09G143400, Manes.15G178700, Manes.02G121600, Manes.05G019000, Manes.01G078500, Manes.S075400, Manes.06G127100, Manes.13G096300, Manes.10G005900, Manes.07G130700, Manes.13G073600, Manes.01G275300, Manes.09G100200, Manes.18G007500,
Manes.02G181700, Manes.10G004000, Manes.14G154900, Manes.06G096100, Manes.06G018400, Manes.16G076200, Manes.09G185100, Manes.17G096100, Manes.11G079000, Manes.12G036500, Manes.05G038500, Manes.14G042800, Manes.05G104300, Manes.17G027400, Manes.11G110800, Manes.18G083600, Manes.01G098300, Manes.09G138700, Manes.09G021200, Manes.03G124400, Manes.13G142400, Manes.16G085900, Manes.14G147700, Manes.S071500, Manes.10G102100,
Manes.01G249500, Manes.01G127500, Manes.14G002500, Manes.02G024700, Manes.04G008100, Manes.14G120400, Manes.01G056700, Manes.15G163500, Manes.06G015000, Manes.14G024600, Manes.17G055500, Manes.S079700, Manes.09G130400, Manes.01G208000, Manes.01G034500, Manes.02G004700, Manes.07G025700, Manes.12G002400, Manes.08G074200, Manes.08G141300, Manes.17G012300, Manes.13G149700, Manes.01G214700, Manes.01G213400, Manes.07G135500,
Manes.08G152200, Manes.07G134700, Manes.18G103600, Manes.13G132100, Manes.14G125200, Manes.17G102100, Manes.13G121600, Manes.03G173900, Manes.17G013400, Manes.16G082300, Manes.04G055800, Manes.16G104400, Manes.13G141500, Manes.02G001700, Manes.18G083400, Manes.04G159800, Manes.05G188600, Manes.11G023200, Manes.12G076200, Manes.15G039700, Manes.18G023500, Manes.16G039800, Manes.04G136300, Manes.15G138500, Manes.14G077800,
Manes.12G050100, Manes.02G010800, Manes.01G135500, Manes.15G012100, Manes.01G197100, Manes.15G091700, Manes.09G171400, Manes.12G014200, Manes.01G226700, Manes.04G100800, Manes.01G186100, Manes.02G062700, Manes.05G188900, Manes.03G154800, Manes.09G052200, Manes.02G194800, Manes.01G016900, Manes.04G004300, Manes.16G038700, Manes.13G023500, Manes.04G039600, Manes.08G060800, Manes.18G097000, Manes.15G109100, Manes.S007000,
Manes.06G007900, Manes.09G160100, Manes.04G004100, Manes.01G083200, Manes.05G191200, Manes.05G188500, Manes.13G004900, Manes.14G044200, Manes.03G183600, Manes.14G022800, Manes.05G110000, Manes.01G051000, Manes.07G037000, Manes.10G055600, Manes.05G188400
